One subsystem of EMBL GEMs Halomonas boliviensis LC1, a genome-scale metabolic model of Halomonas boliviensis LC1: 11 reactions and 9 genes.
The model file names no subsystems; reactions are grouped by the subsystem or pathway that their identifiers have in BiGG, VMH, KEGG or MetaCyc, so a group may be only a fragment of its pathway.

reaction | equation | compartment | EC | gene rule | PMID
Glucose 6-phosphate dehydrogenase | D-Glucose 6-phosphate + Nicotinamide adenine dinucleotide phosphate <-> 6-phospho-D-glucono-1,5-lactone + H+ + Nicotinamide adenine dinucleotide phosphate - reduced | cytosol | 1.1.1.49 | WP_007113050.1 | -
6-phosphogluconolactonase | 6-phospho-D-glucono-1,5-lactone + H2O -> 6-Phospho-D-gluconate + H+ | cytosol | 3.1.1.31 | WP_007113049.1 | -
6-phosphogluconate dehydratase | 6-Phospho-D-gluconate -> 2-Dehydro-3-deoxy-D-gluconate 6-phosphate + H2O | cytosol | 4.2.1.12 | WP_007113033.1 | -
2-dehydro-3-deoxy-phosphogluconate aldolase | 2-Dehydro-3-deoxy-D-gluconate 6-phosphate -> Glyceraldehyde 3-phosphate + Pyruvate | cytosol | 4.1.2.55 | WP_007113048.1 | -
Transaldolase | Glyceraldehyde 3-phosphate + Sedoheptulose 7-phosphate <-> D-Erythrose 4-phosphate + D-Fructose 6-phosphate | cytosol | 2.2.1.2 | WP_007111145.1 | -
Transketolase | D-Erythrose 4-phosphate + D-Xylulose 5-phosphate <-> D-Fructose 6-phosphate + Glyceraldehyde 3-phosphate | cytosol | 2.2.1.1 | WP_007112132.1 | -
Transketolase | Alpha-D-Ribose 5-phosphate + D-Xylulose 5-phosphate <-> Glyceraldehyde 3-phosphate + Sedoheptulose 7-phosphate | cytosol | 2.2.1.1 | WP_007112132.1 | -
Glucose 6 phosphate isomerase | D-Glucose 6-phosphate <-> Beta D glucose 6 phosphate | cytosol | 5.3.1.9 | WP_007114612.1 | -
Beta-D-Glucose-6-phosphate NADP+ 1-oxoreductase | Nicotinamide adenine dinucleotide phosphate + Beta D glucose 6 phosphate -> 6-phospho-D-glucono-1,5-lactone + H+ + Nicotinamide adenine dinucleotide phosphate - reduced | cytosol | 1.1.1.49 | WP_007113050.1 | -
Ribose-5-phosphate isomerase | Alpha-D-Ribose 5-phosphate <-> D-Ribulose 5-phosphate | cytosol | 5.3.1.6 | WP_007112167.1 | -
Ribulose 5-phosphate 3-epimerase | D-Ribulose 5-phosphate <-> D-Xylulose 5-phosphate | cytosol | 5.1.3.1 | WP_007113254.1 | -

Subsystem: Pentose phosphate pathway